One subsystem of EMBL GEMs Pseudoclavibacter soli DSM 23366, a genome-scale metabolic model of Pseudoclavibacter soli DSM 23366: 4 reactions.
The model file names no subsystems; reactions are grouped by the subsystem or pathway that their identifiers have in BiGG, VMH, KEGG or MetaCyc, so a group may be only a fragment of its pathway.

1. Galactosyltransferase LPS O antigen biosynthesis
   Undecaprenyl phosphate + UDPgalactose -> UMP + Undecaprenyl-diphosphate-galactose  (cytosol)

2. Rhamnosyl transferase LPS O antigen biosynthesis
   DTDP-L-rhamnose + Undecaprenyl-diphosphate-galactose -> DTDP + H+ + Undecaprenyl-diphosphate-galactose-rhamnose  (cytosol)

3. Mannosyl transferase LPS O antigen biosynthesis
   GDP-D-mannose + Undecaprenyl-diphosphate-galactose-rhamnose -> GDP + H+ + Undecaprenyl-diphosphate-galactose-rhamnose-mannose  (cytosol)

4. Abequosyl transferase LPS O antigen biosynthesis
   Undecaprenyl-diphosphate-galactose-rhamnose-mannose + CDP-abequose -> CDP + H+ + Undecaprenyl diphosphate galactose-rhamnose-mannose-abequose  (cytosol)

Subsystem: Lipopolysaccharide Biosynthesis / Recycling